Organism: Cenchrus purpureus
Source: MapMan bin assignment (PLAZA 5.0)

Component (2):
GWHGAORA009497, GWHGAORA046897

Component (3):
GWHGAORA020623 GWHGAORA050141 GWHGAORA050194

MapMan bin: DNA damage response > nonhomologous end-joining (NHEJ) repair > Ku70-Ku80 helicase complex
Identifier: 14.4.1
Parent bin: DNA damage response > nonhomologous end-joining (NHEJ) repair
Child terms with annotated genes: DNA damage response > nonhomologous end-joining (NHEJ) repair > Ku70-Ku80 helicase complex > component KU70 (2); DNA damage response > nonhomologous end-joining (NHEJ) repair > Ku70-Ku80 helicase complex > component KU80 (3)
